Glutamate metabolism in Blautia hydrogenotrophica ERR1022315
Subsystem of AGORA2 Blautia hydrogenotrophica ERR1022315, a genome-scale metabolic model of Blautia hydrogenotrophica ERR1022315, version 2.01. It holds 5 reactions and 8 genes.

1. glutamate racemase, EC 5.1.1.3
   D-Glutamate <=> L-glutamate  (cytosol)
   Genes: ERR1022315.contigs.RAST.CDS.2223

2. Glutamine Synthetase, EC 6.3.1.2
   ATP + L-glutamate + Ammonium => ADP + L-glutamine + H+ + phosphate  (cytosol)
   Genes: (ERR1022315.contigs.RAST.CDS.1827 or ERR1022315.contigs.RAST.CDS.2596) or ERR1022315.contigs.RAST.CDS.2598

3. glutaminase, EC 1.4.1.13, 1.4.7.1, 3.5.1.2, 3.5.1.38, 4.3.3.6, 6.3.4.2, 6.3.5.2, 6.3.5.4, 6.3.5.5
   L-glutamine + H2O => L-glutamate + Ammonium  (cytosol)
   Genes: ERR1022315.contigs.RAST.CDS.1746

4. glutamate dehydrogenase (NADP), EC 1.4.1.4
   L-glutamate + H2O + NADP+ <=> 2-Oxoglutarate + H+ + NADPH + Ammonium  (cytosol)
   Genes: ERR1022315.contigs.RAST.CDS.2277

5. L-Glutamate:NADP+ oxidoreductase (transaminating), EC 1.4.1.13
   2 L-glutamate + NADP+ <=> 2-Oxoglutarate + L-glutamine + H+ + NADPH  (cytosol)
   Genes: ERR1022315.contigs.RAST.CDS.1190 and ERR1022315.contigs.RAST.CDS.1189